Protein homeostasis > autophagy > initiation complex > multifunctional scaffold component ATG11
Capsicum annuum, MapMan bin assignment (PLAZA 5.0)

Identifier: 19.3.1.3
Parent bin: Protein homeostasis > autophagy > initiation complex

Genes assigned to this bin (1):
- CAN.G1190.4
